Organism: Corchorus capsularis

Inferred computationally, by protein orthology, from the curated rice pathway; names of forms and residue numbers follow that pathway's proteins.

Steps:

(1) thiosulfate+hydrogen cyanide->sulfite+thiocyanate
Reaction: HCN + thiosulfate => H2SO3 + thiocyanate
Location: cytosol
Enzyme or catalyst: CCACVL1_10634, thiosulfate-cyanide sulfurtransferase activity (EC 2.8.1.1)
Where:
  HCN = hydrogen cyanide
  H2SO3 = sulfurous acid

Genes (1): CCACVL1_10634

These steps make up the pathway: Thiosulfate disproportionation III (rhodanese)
Plant Reactome R-CCP-1119581; GO: sulfur compound metabolic process (GO:0006790)

Part of: Inorganic nutrients metabolism